GMP biosynthesis in Faecalibacterium prausnitzii L2-6

Class: Purine metabolism. Proteins placed by automatic annotation (unreviewed entries).

Sub-pathway: GMP from XMP (L-Gln route)
Step 1 of 1: GMP synthase (glutamine-hydrolyzing) (EC 6.3.5.2). Genes: guaA (FP2_21030, D4JZN9)
  XMP + L-glutamine + ATP + H2O = GMP + L-glutamate + AMP + diphosphate + 2 H(+) [RHEA:11680]
